CTP biosynthesis via de novo pathway in Actinokineospora terrae

Class: Pyrimidine metabolism. Proteins placed by automatic annotation (unreviewed entries).

Sub-pathway: UDP from UMP (UMPK route)
Step 1 of 1: UMP kinase (EC 2.7.4.22). Genes: pyrH (SAMN04487818_104140, A0A1H9Q9G3)
  UMP + ATP = UDP + ADP [RHEA:24400]

Sub-pathway: CTP from UDP
Step 2 of 2: CTP synthase (glutamine hydrolyzing) (EC 6.3.4.2). Genes: pyrG (SAMN04487818_101403, A0A1H9L1G1)
  UTP + L-glutamine + ATP + H2O = CTP + L-glutamate + ADP + phosphate + 2 H(+) [RHEA:26426]
  UTP + NH4(+) + ATP = CTP + ADP + phosphate + 2 H(+) [RHEA:16597]
  L-glutamine + H2O = L-glutamate + NH4(+) [RHEA:15889]
